UDP-alpha-D-glucuronate biosynthesis in Drechslerella stenobrocha 248

Class: Nucleotide-sugar biosynthesis. Proteins placed by automatic annotation (unreviewed entries).

Sub-pathway: UDP-alpha-D-glucuronate from UDP-alpha-D-glucose
Step 1 of 1: UDP-glucose 6-dehydrogenase (EC 1.1.1.22). Genes: DRE_06325 (W7I7V1)
  UDP-alpha-D-glucose + 2 NAD(+) + H2O = UDP-alpha-D-glucuronate + 2 NADH + 3 H(+) [RHEA:23596]
